Urea degradation in Deinococcus irradiatisoli

Class: Nitrogen metabolism. Proteins placed by automatic annotation (unreviewed entries).

Sub-pathway: CO(2) and NH(3) from urea (urease route)
Step 1 of 1: urease (EC 3.5.1.5). Genes: ureC (DKM44_13700, A0A2Z3JKS7), ureAB (DKM44_13695, A0A2Z3JLQ0)
  urea + 2 H2O + H(+) = hydrogencarbonate + 2 NH4(+) [RHEA:20557]
